One subsystem of Gut microbiome atlas model msp_1010, a genome-scale metabolic model of unclassified Lachnospiraceae (metagenomic species pangenome msp_1010): 7 reactions.
The model file names no subsystems; reactions are grouped by the subsystem or pathway that their identifiers have in BiGG, VMH, KEGG or MetaCyc, so a group may be only a fragment of its pathway.

1. Carbonic acid hydro-lyase, EC 4.2.1.1
   H+ + H2CO3 ⇌ H2O + CO2  (cytosol)

2. Ammonia:(acceptor) oxidoreductase, EC 1.7.1.10, 1.7.99.1
   NADH + 2 H+ + Hydroxylamine → H2O + NAD + NH3  (cytosol)

3. Nitrile aminohydrolase, EC 3.5.5.1, 3.5.5.2, 3.5.5.5, 3.5.5.7
   2 H2O + R-CN ⇌ NH3 + Carboxylic acid  (cytosol)

4. ATP:carbamate phosphotransferase, EC 2.7.2.2
   ADP + Carbamoylphosphate → ATP + H+ + Carbamate  (cytosol)

5. ethylnitronate:oxygen 2-oxidoreductase (nitrite-forming), EC 1.13.12.16
   O2 + FMNH2 + Ethylnitronate → H2O + FMN + Acetaldehyde + Nitrite  (cytosol)

6. Ferrocytochrome-c:oxygen oxidoreductase, EC 1.7.2.1
   2 H+ + Nitrite + Cytochrome c2+ → H2O + Cytochrome c3+ + NO  (cytosol)

7. ammonia:ferricytochrome-c oxidoreductase, EC 1.7.2.2
   2 H2O + NH3 + 6 Cytochrome c3+ → 8 H+ + Nitrite + 6 Cytochrome c2+  (cytosol)

Subsystem: Nitrogen metabolism